A KEGG organism pathway
Organism: Nicotiana sylvestris (wood tobacco) (Eukaryotes > Plants > Eudicots > Nightshade family)
Projected from a reference pathway through KEGG orthologs, so not all of it need apply to this organism.

Genes
  104232085: histone-lysine N-methyltransferase EZA1 isoform X1 [K11430; EC 2.1.1.356]
  104220020: polycomb group protein FIE1 [K11462]
  104214807: polycomb group protein EMBRYONIC FLOWER 2-like isoform X1 [K11463]
  104248641: polycomb group protein EMBRYONIC FLOWER 2-like isoform X1 [K11463]
  104249135: polycomb group protein EMBRYONIC FLOWER 2-like isoform X1 [K11463]
  104214742: WD-40 repeat-containing protein MSI4-like [K10752]
  104227267: WD-40 repeat-containing protein MSI1 [K10752]
  104238848: WD-40 repeat-containing protein MSI2-like [K10752]
  104249793: WD-40 repeat-containing protein MSI4-like [K10752]
  104214126: probable UDP-N-acetylglucosamine--peptide N-acetylglucosaminyltransferase SEC [K09667; EC 2.4.1.255]
  104245197: probable UDP-N-acetylglucosamine--peptide N-acetylglucosaminyltransferase SEC [K09667; EC 2.4.1.255]
  104247379: probable UDP-N-acetylglucosamine--peptide N-acetylglucosaminyltransferase SPINDLY [K09667; EC 2.4.1.255]
  104211325: putative E3 ubiquitin-protein ligase RING1a isoform X1 [K10695; EC 2.3.2.27]
  104235944: putative E3 ubiquitin-protein ligase RING1a [K10695; EC 2.3.2.27]
  104211173: ubiquitin-conjugating enzyme E2 28-like [K06689; EC 2.3.2.23]
  104218251: ubiquitin-conjugating enzyme E2-17 kDa-like [K06689; EC 2.3.2.23]
  104236450: ubiquitin-conjugating enzyme E2 28-like [K06689; EC 2.3.2.23]
  104236692: ubiquitin-conjugating enzyme E2-17 kDa [K06689; EC 2.3.2.23]
  104236703: ubiquitin-conjugating enzyme E2 28-like [K06689; EC 2.3.2.23]
  104240373: ubiquitin-conjugating enzyme E2 5B-like [K06689; EC 2.3.2.23]
  104240553: ubiquitin-conjugating enzyme E2 28 [K06689; EC 2.3.2.23]
  104241751: ubiquitin-conjugating enzyme E2 28 [K06689; EC 2.3.2.23]
  104243416: SUMO-conjugating enzyme UBC9-like [K06689; EC 2.3.2.23]
  104243972: ubiquitin-conjugating enzyme E2 10-like [K06689; EC 2.3.2.23]
  104244413: ubiquitin-conjugating enzyme E2-17 kDa-like [K06689; EC 2.3.2.23]
  104245933: SUMO-conjugating enzyme UBC9-like [K06689; EC 2.3.2.23]
  104233879: ubiquitin carboxyl-terminal hydrolase 2-like [K11844; EC 3.4.19.12]
  104242623: ubiquitin carboxyl-terminal hydrolase 2 [K11844; EC 3.4.19.12]
  104209970: SKP1-like protein 12 [K03094]
  104209971: SKP1-like protein 1 [K03094]
  104210500: SKP1-like protein 3 [K03094]
  104216933: SKP1-like protein 11 [K03094]
  104216934: SKP1-like protein 11 [K03094]
  104221789: SKP1-like protein 1 [K03094]
  104228754: SKP1-like protein 1A [K03094]
  104231463: SKP1-like protein 1A [K03094]
  104232002: SKP1-like protein 1A [K03094]
  104234879: SKP1-like protein 1 [K03094]
  104234880: SKP1-like protein 1 [K03094]
  104235044: SKP1-like protein 12 [K03094]
  104240883: SKP1-like protein 11 [K03094]
  104240886: SKP1-like protein 11 [K03094]
  104241592: SKP1-like protein 6 [K03094]
  104229842: uncharacterized protein [K11838; EC 3.4.19.12]
  104229969: ubiquitin C-terminal hydrolase 12-like [K11838; EC 3.4.19.12]
  104231135: ubiquitin C-terminal hydrolase 12-like [K11838; EC 3.4.19.12]
  104242015: ubiquitin C-terminal hydrolase 12-like [K11838; EC 3.4.19.12]
  104246813: ubiquitin C-terminal hydrolase 12-like isoform X2 [K11838; EC 3.4.19.12]
  104240994: putative casein kinase II subunit beta-4 [K03115]
  104242763: casein kinase II subunit beta-3-like isoform X2 [K03115]
  104243184: casein kinase II subunit beta-1-like [K03115]
  104244077: putative casein kinase II subunit beta-4 isoform X1 [K03115]
  104211677: WD repeat-containing protein LWD1 [K11805]
  104231062: protein TRANSPARENT TESTA GLABRA 1 [K11805]
  104244024: uncharacterized protein [K14827]
  104211291: histone acetyltransferase HAC1-like isoform X1 [K04498; EC 2.3.1.48]
  104222095: probable histone acetyltransferase HAC-like 1 isoform X1 [K04498; EC 2.3.1.48]
  104243914: histone acetyltransferase HAC1-like isoform X1 [K04498; EC 2.3.1.48]
  104239206: transcription factor-like protein DPB isoform X1 [K04683]
  104238403: COMPASS-like H3K4 histone methylase component WDR5A [K14963]
  104243193: COMPASS-like H3K4 histone methylase component WDR5B [K14963]
  104210863: histone deacetylase 6-like [K06067; EC 3.5.1.98]
  104221156: histone deacetylase 19 [K06067; EC 3.5.1.98]
  104229546: histone deacetylase 6 [K06067; EC 3.5.1.98]
  104236554: histone deacetylase 9 isoform X1 [K06067; EC 3.5.1.98]

The pathway described above: Polycomb repressive complex - Nicotiana sylvestris (wood tobacco)
KEGG pathway nsy03083
Class: Genetic Information Processing > Chromosome
